One subsystem of EMBL GEMs Pedobacter arcticus A12, a genome-scale metabolic model of Pedobacter arcticus A12: 108 reactions and 85 genes.
The model file names no subsystems; reactions are grouped by the subsystem or pathway that their identifiers have in BiGG, VMH, KEGG or MetaCyc, so a group may be only a fragment of its pathway.

- 4-amino-4-deoxychorismate → 4-Aminobenzoate + H+ + Pyruvate in the cytosol. 4-aminobenzoate synthase (EC 4.1.3.38), encoded by WP_017258642.1 or WP_017259178.1.
- 4-Aminobenzoate + 6-hydroxymethyl-dihydropterin pyrophosphate → Dihydropteroate + Diphosphate in the cytosol. Dihydropteroate synthase (EC 2.5.1.15), encoded by WP_017259588.1.
- ATP + Dihydropteroate + L-Glutamate → ADP + 7,8-Dihydrofolate + H+ + Phosphate in the cytosol. Dihydrofolate synthase (EC 6.3.2.17), encoded by WP_017258746.1.
- 7,8-Dihydrofolate + H+ + NADPH ⇌ NADP+ + 5,6,7,8-Tetrahydrofolate in the cytosol. Dihydrofolate reductase (EC 1.5.1.3), encoded by WP_017258793.1 or WP_017258931.1.
- Glyceraldehyde 3-phosphate + H+ + Pyruvate → CO2 + 1-deoxy-D-xylulose 5-phosphate in the cytosol. 1-deoxy-D-xylulose 5-phosphate synthase (EC 2.2.1.7), encoded by WP_017260363.1.
- 1-deoxy-D-xylulose 5-phosphate + H+ + NADPH → 2-C-methyl-D-erythritol 4-phosphate + NADP+ in the cytosol. 1-deoxy-D-xylulose reductoisomerase (EC 1.1.1.267), encoded by WP_017257803.1.
- 2-C-methyl-D-erythritol 4-phosphate + CTP + H+ → 4-(cytidine 5'-diphospho)-2-C-methyl-D-erythritol + Diphosphate in the cytosol. 2-C-methyl-D-erythritol 4-phosphate cytidylyltransferase (EC 2.7.7.60), encoded by WP_017258665.1.
- 4-(cytidine 5'-diphospho)-2-C-methyl-D-erythritol + ATP → 2-phospho-4-(cytidine 5'-diphospho)-2-C-methyl-D-erythritol + ADP + H+ in the cytosol. 4-(cytidine 5'-diphospho)-2-C-methyl-D-erythritol kinase (EC 2.7.1.148), encoded by WP_017259015.1.
- 2-phospho-4-(cytidine 5'-diphospho)-2-C-methyl-D-erythritol → 2-C-methyl-D-erythritol 2,4-cyclodiphosphate + CMP in the cytosol. 2-C-methyl-D-erythritol 2,4-cyclodiphosphate synthase (EC 4.6.1.12), encoded by WP_017257117.1.
- 1-deoxy-D-xylulose 5-phosphate + NAD+ + O-Phospho-4-hydroxy-L-threonine → CO2 + H+ + 2 H2O + NADH + Pyridoxine 5'-phosphate + Phosphate in the cytosol. Pyridoxine 5'-phosphate synthase, encoded by WP_017256840.1 or (WP_017256840.1 and WP_017259550.1).
- O2 + Pyridoxine 5'-phosphate → Hydrogen peroxide + Pyridoxal 5'-phosphate in the cytosol. Pyridoxine 5'-phosphate oxidase (EC 1.4.3.5), encoded by WP_017257869.1.
- D-Alanine + Pyridoxal 5'-phosphate → Pyridoxamine 5'-phosphate + Pyruvate in the cytosol. D-alanine transaminase, encoded by WP_017260272.1.
- H2O + Pyridoxamine 5'-phosphate → Phosphate + Pyridoxamine in the cytosol. Hypothetical enyme (EC 3.1.3.74), no gene assigned.
- H2O + O2 + Pyridoxamine 5'-phosphate → Hydrogen peroxide + Ammonium + Pyridoxal 5'-phosphate in the cytosol. Pyridoxamine 5'-phosphate oxidase (EC 1.4.3.5), encoded by WP_017257869.1.
- L-Alanine + Pyridoxal 5'-phosphate → Pyridoxamine 5'-phosphate + Pyruvate in the cytosol. Alanine transaminase, encoded by WP_017260272.1.
- H2O + Pyridoxine 5'-phosphate → Phosphate + Pyridoxine in the cytosol. Pyridoxine 5-phosphate phosphatase (EC 3.1.3.74), no gene assigned.
- L-Aspartate + H+ → Beta-Alanine + CO2 in the cytosol. Aspartate 1-decarboxylase (EC 4.1.1.15), encoded by WP_017260296.1.
- Beta-Alanine + ATP + (R)-Pantoate → AMP + H+ + (R)-Pantothenate + Diphosphate in the cytosol. Pantothenate synthase (EC 6.3.2.1), encoded by WP_017260295.1.
- ATP + (R)-Pantothenate → D-4'-Phosphopantothenate + ADP + H+ in the cytosol. Pantothenate kinase (EC 2.7.1.33), encoded by WP_017256737.1.
- D-4'-Phosphopantothenate + CTP + L-Cysteine → N-((R)-4-Phosphopantothenoyl)-L-cysteine + CMP + H+ + Diphosphate in the cytosol. Phosphopantothenate-cysteine ligase (EC 6.3.2.5), encoded by WP_017259236.1.
- N-((R)-4-Phosphopantothenoyl)-L-cysteine + H+ → CO2 + Pantetheine 4'-phosphate in the cytosol. Phosphopantothenoylcysteine decarboxylase (EC 4.1.1.36), encoded by WP_017259236.1.
- ATP + H+ + Pantetheine 4'-phosphate → Dephospho-CoA + Diphosphate in the cytosol. Pantetheine-phosphate adenylyltransferase (EC 2.7.7.3), encoded by WP_017259122.1.
- ATP + Dephospho-CoA → ADP + CoA + H+ in the cytosol. Dephospho-CoA kinase (EC 2.7.1.24), encoded by WP_017259438.1.
- L-Aspartate + Ubiquinone-8 → H+ + Iminoaspartate + Ubiquinol-8 in the cytosol. L-aspartate oxidase, encoded by WP_017257884.1.
- Dihydroxyacetone phosphate + Iminoaspartate → 2 H2O + Phosphate + Quinolinate in the cytosol. Quinolinate synthase (EC 2.5.1.72), encoded by WP_026063181.1.
- 2 H+ + 5-Phospho-alpha-D-ribose 1-diphosphate + Quinolinate → CO2 + Nicotinate D-ribonucleotide + Diphosphate in the cytosol. Nicotinate-nucleotide diphosphorylase (carboxylating) (EC 2.4.2.19), encoded by WP_017259157.1.
- L-Aspartate + Menaquinone 8 → H+ + Iminoaspartate + Menaquinol 8 in the cytosol. L-aspartate oxidase, encoded by WP_017257884.1.
- L-Aspartate + Fumarate → H+ + Iminoaspartate + Succinate in the cytosol. L-aspartate oxidase (EC 1.5.99), encoded by WP_017257884.1.
- L-Aspartate + O2 → H+ + Hydrogen peroxide + Iminoaspartate in the cytosol. L-aspartate oxidase (EC 1.4.3.16), encoded by WP_017257884.1.
- L-Cysteine + Dethiobiotin → L-Alanine + Biotin + 2 H+ in the cytosol. Biotin synthase (ala-L producing), encoded by WP_017258278.1.
- Dethiobiotin + 2 Sulfur ⇌ Biotin + Hydrogen sulfide in the cytosol. Biotin synthase (EC 2.8.1.6), no gene assigned.
- S-Adenosyl-L-methionine + Dethiobiotin + Sulfur → Biotin + 5'-Deoxyadenosine + H+ + L-Methionine in the cytosol. Biotin synthase (EC 2.8.1.6), encoded by WP_017258278.1.
- 5'-Deoxyadenosine + H2O → 5'-deoxyribose + Adenine in the cytosol. 5'-deoxyadenosine nuclosidase, no gene assigned.
- D-Ribulose 5-phosphate → 3,4-dihydroxy-2-butanone 4-phosphate + Formate + H+ in the cytosol. 3,4-Dihydroxy-2-butanone-4-phosphate synthase (EC 4.1.99.12), encoded by WP_026063402.1.
- 4-(1-D-Ribitylamino)-5-aminouracil + 3,4-dihydroxy-2-butanone 4-phosphate → 6,7-Dimethyl-8-(1-D-ribityl)lumazine + 2 H2O + Phosphate in the cytosol. Riboflavin synthase (EC 2.5.1.78), encoded by WP_017258262.1 or WP_017259628.1 or (WP_017258262.1 and WP_017259628.1).
- 2 6,7-Dimethyl-8-(1-D-ribityl)lumazine → 4-(1-D-Ribitylamino)-5-aminouracil + Riboflavin in the cytosol. Riboflavin synthase (EC 2.5.1.9), encoded by WP_017259628.1 or (WP_017258262.1 and WP_017259628.1).
- H+ + NADPH + Riboflavin → NADP+ + Reduced riboflavin in the cytosol. Flavin reductase (EC 1.5.1.41), encoded by WP_017257478.1.
- H+ + NADH + Riboflavin → NAD+ + Reduced riboflavin in the cytosol. Flavin reductase (NAD) (EC 1.5.1.41), encoded by WP_017257478.1.
- ATP + Riboflavin → ADP + FMN + H+ in the cytosol. Riboflavin kinase (EC 2.7.1.26), encoded by WP_017259624.1.
- ATP + FMN + H+ → FAD + Diphosphate in the cytosol. FMN adenylyltransferase (EC 2.7.7.2), encoded by WP_017259624.1.
- FMN + H+ + NADH → Reduced FMN + NAD+ in the cytosol. FMN reductase (EC 1.5.1.42), encoded by WP_017259678.1.
- 2,3-dihydroxybenzoylserine + H2O → 2,3-Dihydroxybenzoate + H+ + L-Serine in the cytosol. 2 3 dihydroxybenzoylserine hydrolase, no gene assigned.
- 2,3-Dihydroxybenzoate + ATP → (2,3-Dihydroxybenzoyl)adenylate + Diphosphate in the cytosol. 2,3-dihydroxybenzoate adenylate synthase (EC 2.7.7.58), no gene assigned.
- 3 (2,3-Dihydroxybenzoyl)adenylate + 3 L-seryl-AMP → 6 AMP + Enterochelin + 6 H+ in the cytosol. Enterochelin synthase, no gene assigned.
- ATP + H+ + L-Serine ⇌ Diphosphate + L-seryl-AMP in the cytosol. (L-seryl)adenylate synthase, no gene assigned.
- H+ + 1-hydroxy-2-methyl-2-(E)-butenyl 4-diphosphate + NADH → Dimethylallyl diphosphate + H2O + NAD+ in the cytosol. 1-hydroxy-2-methyl-2-(E)-butenyl 4-diphosphate reductase (dmpp) (EC 1.17.1.2), encoded by WP_017257979.1 or WP_017259323.1.
- Dimethylallyl diphosphate + Isopentenyl diphosphate → Geranyl diphosphate + Diphosphate in the cytosol. Dimethylallyltranstransferase (EC 2.5.1.1), encoded by WP_017257543.1 or WP_017258899.1.
- Geranyl diphosphate + Isopentenyl diphosphate → Farnesyl diphosphate + Diphosphate in the cytosol. Geranyltranstransferase (EC 2.5.1.10), encoded by WP_017257543.1 or WP_017258899.1.
- Farnesyl diphosphate + 5 Isopentenyl diphosphate → All-trans-Octaprenyl diphosphate + 5 Diphosphate in the cytosol. Octaprenyl pyrophosphate synthase (EC 2.5.1.90), encoded by WP_017257543.1.
- 1,4-Dihydroxy-2-naphthoate + H+ + All-trans-Octaprenyl diphosphate → 2-Demethylmenaquinol 8 + CO2 + Diphosphate in the cytosol. 1,4-dihydroxy-2-naphthoate octaprenyltransferase (EC 2.5.1.74), encoded by WP_017258062.1 and WP_026063167.1.
- 2-Demethylmenaquinol 8 + S-Adenosyl-L-methionine → S-Adenosyl-L-homocysteine + H+ + Menaquinol 8 in the cytosol. S-adenosylmethione:2-demthylmenaquinole methyltransferase (menaquinone 8) (EC 2.1.1.163), encoded by WP_017258720.1 or WP_017259053.1.
- Farnesyl diphosphate + 8 Isopentenyl diphosphate → 8 Diphosphate + Undecaprenyl diphosphate in the cytosol. Undecaprenyl diphosphate synthase (EC 2.5.1, 2.5.1.31, 2.5.1.), encoded by WP_017258374.1.
- D-Erythrose 4-phosphate + H2O + NAD+ ⇌ 4-Phospho-D-erythronate + 2 H+ + NADH in the cytosol. Erythrose 4-phosphate dehydrogenase (EC 1.2.1.72), encoded by WP_017259328.1 or WP_017259957.1.
- 4-Phospho-D-erythronate + NAD+ ⇌ H+ + NADH + 2-Oxo-3-hydroxy-4-phosphobutanoate in the cytosol. Erythronate 4-phosphate (4per) dehydrogenase (EC 1.1.1.290), encoded by WP_017256843.1.
- L-Glutamate + 2-Oxo-3-hydroxy-4-phosphobutanoate ⇌ 2-Oxoglutarate + O-Phospho-4-hydroxy-L-threonine in the cytosol. O-Phospho-4-hydroxy-L-threonine:2-oxoglutarate aminotransferase (EC 2.6.1.52), encoded by WP_017259132.1.
- H2O + O-Phospho-4-hydroxy-L-threonine → 4-Hydroxy-L-threonine + Phosphate in the cytosol. 4-Hydroxy-L-threonine synthase (EC 4.2.3.1), encoded by WP_017260159.1.
- 4-Hydroxy-L-threonine + ATP → ADP + H+ + O-Phospho-4-hydroxy-L-threonine in the cytosol. 4-Hydroxy-L-threonine kinase (EC 2.7.1), no gene assigned.
- ATP + GDP → AMP + H+ + Guanosine 3',5'-bis(diphosphate) in the cytosol. GDP diphosphokinase (EC 2.7.6.5), encoded by WP_017259126.1.
- H2O + Guanosine 3',5'-bis(diphosphate) → GDP + Diphosphate in the cytosol. Guanosine-3',5'-bis(diphosphate) 3'-diphosphatase (EC 3.1.7.2), encoded by WP_017259168.1.
- Oxidized glutathione + H+ + NADPH ⇌ 2 Reduced glutathione + NADP+ in the cytosol. Glutathione oxidoreductase (EC 1.8.1.7), no gene assigned.
- GTP + H2O → 2-Amino-4-hydroxy-6-(erythro-1,2,3-trihydroxypropyl)dihydropteridine triphosphate + Formate + H+ in the cytosol. GTP cyclohydrolase I (EC 3.5.4.16), encoded by WP_017257264.1 or WP_017259702.1.
- 2-Amino-4-hydroxy-6-(erythro-1,2,3-trihydroxypropyl)dihydropteridine triphosphate + H2O → Dihydroneopterin monophosphate + H+ + Diphosphate in the cytosol. Dihydroneopterin triphosphate pyrophosphatase (EC 3.6.1.67), encoded by WP_017259084.1 or WP_026063248.1.
- Dihydroneopterin monophosphate + H2O → Dihydroneopterin + Phosphate in the cytosol. Dihydroneopterin monophosphate dephosphorylase (EC 3.6.1.-), encoded by WP_017259084.1 or WP_026063248.1.
- Dihydroneopterin ⇌ 6-hydroxymethyl dihydropterin + Glycolaldehyde in the cytosol. Dihydroneopterin aldolase reversible (EC 4.1.2.25), encoded by WP_017258596.1.
- 6-hydroxymethyl dihydropterin + ATP → 6-hydroxymethyl-dihydropterin pyrophosphate + AMP + H+ in the cytosol. 6-hydroxymethyl-dihydropterin pyrophosphokinase (EC 2.7.6.3), encoded by WP_017258324.1.
- GTP + 3 H2O → 2,5-Diamino-6-(ribosylamino)-4-(3H)-pyrimidinone 5'-phosphate + Formate + 2 H+ + Diphosphate in the cytosol. GTP cyclohydrolase II (25drapp) (EC 3.5.4.25), encoded by WP_026063402.1.
- 2,5-Diamino-6-(ribosylamino)-4-(3H)-pyrimidinone 5'-phosphate + H+ + H2O → 5-Amino-6-(5'-phosphoribosylamino)uracil + Ammonium in the cytosol. Diaminohydroxyphosphoribosylaminopryrimidine deaminase (25drapp) (EC 3.5.4.26), encoded by WP_017259313.1.
- 5-Amino-6-(5'-phosphoribosylamino)uracil + H+ + NADPH → 5-Amino-6-(5'-phosphoribitylamino)uracil + NADP+ in the cytosol. 5-amino-6-(5-phosphoribosylamino)uracil reductase (EC 1.1.1.193), encoded by WP_017259313.1 or (WP_017258262.1 and WP_017259628.1).
- 5-Amino-6-(5'-phosphoribitylamino)uracil + H2O → 4-(1-D-Ribitylamino)-5-aminouracil + Phosphate in the cytosol. Pyrimidine phosphatase (EC 3.1.3.-), encoded by WP_017258262.1 and WP_017259628.1.
- ATP + GTP → AMP + Guanosine 3'-diphosphate 5'-triphosphate + H+ in the cytosol. GTP diphosphokinase (EC 2.7.6.5), encoded by WP_017259126.1.
- Guanosine 3'-diphosphate 5'-triphosphate + H2O → GTP + Diphosphate in the cytosol. Guanosine 3'-diphosphate 5'-triphosphate 3'-diphosphatase (EC 3.1.7.2), encoded by WP_017259168.1.
- H+ + 1-hydroxy-2-methyl-2-(E)-butenyl 4-diphosphate + NADH → H2O + Isopentenyl diphosphate + NAD+ in the cytosol. 1-hydroxy-2-methyl-2-(E)-butenyl 4-diphosphate reductase (ipdp) (EC 1.17.1.2), encoded by WP_017257979.1 or WP_017259323.1.
- H+ + Octanoyl-ACP (n-C8:0ACP) → Acyl carrier protein + Octanoate (protein bound) in the cytosol. Lipoyl(octanoyl) transferase, encoded by WP_017257227.1.
- [4Fe-4S] iron-sulfur cluster + 2 S-Adenosyl-L-methionine + H+ + NAD+ + Octanoate (protein bound) → [2Fe-2S] iron-sulfur cluster + 2 5'-Deoxyadenosine + 2 Fe2+ + Lipoate (protein bound) + 2 L-Methionine + NADH in the cytosol. Lipoate synthase, encoded by WP_017258247.1.
- [2Fe-2S] iron-sulfur cluster + S-Adenosyl-L-methionine + Dethiobiotin → [2Fe-1S] desulfurated iron-sulfur cluster + Biotin + 5'-Deoxyadenosine + H+ + L-Methionine in the cytosol. Biotin synthase, encoded by WP_017258278.1.
- [2Fe-1S] desulfurated iron-sulfur cluster + IscS with bound sulfur + IscU scaffold protein → 4 H+ + IscS sulfur acceptor protein + IscU with bound [2Fe-2S] cluster in the cytosol. ISC [2Fe-2S] regeneration, encoded by WP_017259260.1 and WP_017259261.1.
- L-Cysteine + IscS sulfur acceptor protein → L-Alanine + IscS with bound sulfur in the cytosol. ISC Cysteine desulfuration, encoded by WP_017258692.1 or WP_017259260.1.
- FADH2 + 2 Fe2+ + 2 IscS with bound sulfur + IscU with bound [2Fe-2S] cluster → FAD + 6 H+ + 2 IscS sulfur acceptor protein + IscU with two bound [2Fe-2S] clusters in the cytosol. ISC [2Fe-2S] Synthesis II, no gene assigned.
- FADH2 + 2 H+ + IscU with two bound [2Fe-2S] clusters → FAD + IscU with bound [4Fe-4S] cluster in the cytosol. ISC [4Fe-4S] Reduction, encoded by WP_017259261.1.
- 4 H+ + IscU with bound [4Fe-4S] cluster → [4Fe-4S] iron-sulfur cluster + IscU scaffold protein in the cytosol. ISC [4Fe-4S] Transfer, encoded by WP_017259261.1 and WP_017259262.1.
- 2 [4Fe-4S] iron-sulfur cluster + 2 H+ + Hydrogen peroxide → 2 [3Fe-4S] damaged iron-sulfur cluster + 2 Fe3+ + 2 H2O in the cytosol. Iron-sulfur cluster damage (peroxide, spontaneous), spontaneous (no gene).
- [3Fe-4S] damaged iron-sulfur cluster + Fe2+ → [4Fe-4S] iron-sulfur cluster in the cytosol. Iron-sulfur cluster repair, encoded by WP_017257730.1.
- 4 H+ + IscU with bound [2Fe-2S] cluster → [2Fe-2S] iron-sulfur cluster + IscU scaffold protein in the cytosol. ISC [2Fe-2S] Transfer, encoded by WP_017259261.1 and WP_017259262.1.
- Fe2+ + Protoporphyrin → 2 H+ + Protoheme in the cytosol. Ferrochelatase (EC 4.99.1.1), encoded by WP_017257981.1.
- Fe2+ + Sirohydrochlorin → 3 H+ + Siroheme in the cytosol. Sirohydrochlorin ferrochelatase (EC 4.99.1.4), encoded by WP_017259734.1.
- 3-Methyl-2-oxobutanoate + H2O + 5,10-Methylenetetrahydrofolate → 2-Dehydropantoate + 5,6,7,8-Tetrahydrofolate in the cytosol. 3-methyl-2-oxobutanoate hydroxymethyltransferase (EC 2.1.2.11), encoded by WP_017259644.1.
- 2-Dehydropantoate + H+ + NADPH → NADP+ + (R)-Pantoate in the cytosol. 2-dehydropantoate 2-reductase (EC 1.1.1.169), encoded by WP_026063366.1.
- H2O + NAD+ → AMP + 2 H+ + NMN in the cytosol. NAD diphosphatase (EC 3.6.1.9), encoded by WP_017256880.1.
- ATP + H+ + NMN → NAD+ + Diphosphate in the cytosol. Nicotinamide-nucleotide adenylyltransferase (EC 2.7.7.18), encoded by WP_017260089.1 or WP_017260177.1.
- ATP + NAD+ → ADP + H+ + NADP+ in the cytosol. NAD kinase (EC 2.7.1.23), encoded by WP_017258376.1.
- ATP + Deamino-NAD+ + Ammonium → AMP + H+ + NAD+ + Diphosphate in the cytosol. NAD synthase (nh3) (EC 6.3.1.5), encoded by WP_017259952.1.
- H2O + NMN → Phosphate + N Ribosylnicotinamide C11H15N2O5 in the extracellular space. Nmn hydrolysis (EC 3.1.3.5), encoded by WP_017257736.1.
- ATP + Pyridoxal → ADP + H+ + Pyridoxal 5'-phosphate in the cytosol. Pyridoxal kinase (EC 2.7.1.35), no gene assigned.
- ATP + N Ribosylnicotinamide C11H15N2O5 → ADP + H+ + NMN in the cytosol. Ribosylnicotinamide kinase (EC 2.7.1.22), encoded by WP_017257562.1 or WP_017260089.1.
- ATP + Thiamin → ADP + H+ + Thiamin monophosphate in the cytosol. Thiamine kinase (EC 2.7.1.89), no gene assigned.
- ATP + Thiamin monophosphate → ADP + Thiamine diphosphate in the cytosol. Thiamine-phosphate kinase (EC 2.7.4.16), encoded by WP_017257998.1.
- Coproporphyrinogen III + 2 H+ + O2 → 2 CO2 + 2 H2O + Protoporphyrinogen IX in the cytosol. Coproporphyrinogen oxidase (O2 required) (EC 1.3.3.3), encoded by WP_017258703.1 or WP_017259501.1.
- 1.5 O2 + Protoporphyrinogen IX → 3 H2O + Protoporphyrin in the cytosol. Protoporphyrinogen oxidase (aerobic) (EC 1.3.3.4), encoded by WP_026063093.1 or WP_085997935.1.
- 2 S-Adenosyl-L-methionine + Coproporphyrinogen III → 2 CO2 + 2 5'-Deoxyadenosine + 2 L-Methionine + Protoporphyrinogen IX in the cytosol. Oxygen Independent coproporphyrinogen-III oxidase (EC 1.3.99.22), encoded by WP_017257716.1.
- L-Glutamate 1-semialdehyde ⇌ 5-Amino-4-oxopentanoate in the cytosol. Glutamate-1-semialdehyde aminotransferase (EC 5.4.3.8), encoded by WP_026063092.1.
- 2 5-Amino-4-oxopentanoate → H+ + 2 H2O + Porphobilinogen in the cytosol. Porphobilinogen synthase (EC 4.2.1.24), encoded by WP_017257059.1.
- H2O + 4 Porphobilinogen → Hydroxymethylbilane + 4 Ammonium in the cytosol. Hydroxymethylbilane synthase (EC 4.3.1.8), encoded by WP_017257057.1.
- Hydroxymethylbilane → H2O + Uroporphyrinogen III in the cytosol. Uroporphyrinogen-III synthase (EC 4.2.1.75), encoded by WP_026063381.1.
- 2 S-Adenosyl-L-methionine + Uroporphyrinogen III → 2 S-Adenosyl-L-homocysteine + Dihydrosirohydrochlorin + H+ in the cytosol. Uroporphyrinogen methyltransferase (EC 2.1.1.107), encoded by WP_017259734.1 or WP_026063381.1.
- Dihydrosirohydrochlorin + NAD+ → H+ + NADH + Sirohydrochlorin in the cytosol. Sirohydrochlorin dehydrogenase (NAD) (EC 1.3.1.76), encoded by WP_017259734.1.
- 4 H+ + Uroporphyrinogen III → 4 CO2 + Coproporphyrinogen III in the cytosol. Uroporphyrinogen decarboxylase (uroporphyrinogen III) (EC 4.1.1.37), encoded by WP_017257064.1.
- L-Glutamyl-tRNA(Glu) + H+ + NADPH → L-Glutamate 1-semialdehyde + NADP+ + TRNA (Glu) in the cytosol. Glutamyl-tRNA reductase (EC 1.2.1.70), encoded by WP_017257056.1.
- ATP + L-Glutamate + TRNA (Glu) → AMP + L-Glutamyl-tRNA(Glu) + Diphosphate in the cytosol. Glutamyl-tRNA synthetase (EC 6.1.1.24), encoded by WP_017256829.1.

Genes: WP_017260159.1, WP_017258642.1, WP_017259178.1, WP_017260272.1, WP_017258720.1, WP_017259053.1, WP_017259313.1, WP_017258262.1, WP_017259628.1, WP_017260296.1, WP_017257884.1, WP_017258278.1, WP_017259015.1, WP_017258703.1, WP_017259501.1, WP_017257716.1, WP_026063402.1, WP_017258793.1, WP_017258931.1, WP_017258746.1, WP_017258062.1, WP_026063167.1, WP_017258596.1, WP_017259588.1, WP_017257543.1, WP_017258899.1, WP_017257979.1, WP_017259323.1, WP_017259084.1, WP_026063248.1, WP_017259438.1, WP_026063366.1, WP_017257803.1, WP_017260363.1, WP_017259328.1, WP_017259957.1, WP_017257981.1, WP_017257730.1, WP_017257478.1, WP_017259624.1, WP_017259678.1, WP_026063092.1, WP_017259126.1, WP_017259168.1, WP_017257056.1, WP_017256829.1, WP_017257264.1, WP_017259702.1, WP_017257057.1, WP_017258324.1, WP_017259260.1, WP_017259261.1, WP_017259262.1, WP_017258692.1, WP_017257227.1, WP_017258247.1, WP_017257117.1, WP_017258665.1, WP_017259644.1, WP_017256880.1, WP_017258376.1, WP_017259952.1, WP_017260089.1, WP_017260177.1, WP_017257736.1, WP_017259157.1, WP_017259132.1, WP_017260295.1, WP_017257869.1, WP_017256840.1, WP_017259550.1, WP_017256843.1, WP_017256737.1, WP_017257059.1, WP_017259236.1, WP_026063093.1, WP_085997935.1, WP_017259122.1, WP_026063181.1, WP_017257562.1, WP_017259734.1, WP_017257998.1, WP_017258374.1, WP_026063381.1, WP_017257064.1

Subsystem: Cofactor and Prosthetic Group Biosynthesis